# Cellular respiration > tricarboxylic acid cycle > succinate dehydrogenase complex

Organism: Utricularia gibba
Source: MapMan bin assignment (PLAZA 5.0)

Cellular respiration > tricarboxylic acid cycle > succinate dehydrogenase complex > components (12):
unitig_0.g791 unitig_1.g29342 unitig_21.g20460 unitig_21.g20486 unitig_52.g17066 unitig_62.g23799 unitig_744.g24361 unitig_746.g26601 unitig_748.g6971 unitig_748.g8656 unitig_748.g8759 unitig_899.g15386

Cellular respiration > tricarboxylic acid cycle > succinate dehydrogenase complex > assembly (2):
- unitig_61.g26221
- unitig_8.g3560

Identifier: 2.3.6
Parent bin: Cellular respiration > tricarboxylic acid cycle
Child terms with annotated genes: Cellular respiration > tricarboxylic acid cycle > succinate dehydrogenase complex > components (12); Cellular respiration > tricarboxylic acid cycle > succinate dehydrogenase complex > assembly (2)
